One subsystem of Vibrio_splendidus_S51_bc46_testmultiplegenomes (TheMEMOLab/SalmonMicrobialGenomeAtlas_SMGA), a genome-scale metabolic model of Vibrio splendidus: 3 reactions and 4 genes.
The model file names no subsystems; reactions are grouped by the subsystem or pathway that their identifiers have in BiGG, VMH, KEGG or MetaCyc, so a group may be only a fragment of its pathway.

1. D Fructose 6 phosphate D glyceraldehyde 3 phosphate glycolaldehyde transferase, EC 2.2.1.1
   D-Fructose 6-phosphate + Glyceraldehyde 3-phosphate <-> D-Xylulose 5-phosphate + D-Erythrose 4-phosphate  (cytosol)
   Genes: Vibrio_splendidus_S51_bc46__testmultiplegenomes.RAST.CDS.2721 or Vibrio_splendidus_S51_bc46__testmultiplegenomes.RAST.CDS.4777

2. Sedoheptulose 1 7 bisphosphate D glyceraldehyde 3 phosphate lyase, EC 4.1.2.-, 4.1.2.13
   Sedoheptulose 1,7-bisphosphate <-> Dihydroxyacetone phosphate + D-Erythrose 4-phosphate  (cytosol)
   Genes: Vibrio_splendidus_S51_bc46__testmultiplegenomes.RAST.CDS.2718

3. ATP D ribulose 5 phosphate 1 phosphotransferase, EC 2.7.1.19
   ATP + D-Ribulose 5-phosphate -> H+ + ADP + D-Ribulose 1,5-bisphosphate  (cytosol)
   Genes: Vibrio_splendidus_S51_bc46__testmultiplegenomes.RAST.CDS.2900

Subsystem: Carbon fixation in photosynthetic organisms